Organism: Hordeum vulgare
Source: MapMan bin assignment (PLAZA 5.0)

Glycerol-3-phosphate acyltransferase (7):
Horvu_MOREX_2H01G156500, Horvu_MOREX_3H01G190900, Horvu_MOREX_3H01G332000, Horvu_MOREX_3H01G488400, Horvu_MOREX_4H01G539300, Horvu_MOREX_5H01G140800, Horvu_MOREX_5H01G697000

MapMan bin: Lipid metabolism > glycerolipid biosynthesis > phosphatidate > mitochondrial lysophosphatidate biosynthesis
Identifier: 5.2.1.3
Parent bin: Lipid metabolism > glycerolipid biosynthesis > phosphatidate
Child terms with annotated genes: Lipid metabolism > glycerolipid biosynthesis > phosphatidate > mitochondrial lysophosphatidate biosynthesis > glycerol-3-phosphate acyltransferase (GPAT1-3) (7)
